Tetrahydrofolate biosynthesis in Janibacter indicus

Class: Cofactor biosynthesis. Proteins placed by automatic annotation (unreviewed entries).

Sub-pathway: 2-amino-4-hydroxy-6-hydroxymethyl-7,8-dihydropteridine diphosphate from 7,8-dihydroneopterin triphosphate
Step 4 of 4: 2-amino-4-hydroxy-6-hydroxymethyldihydropteridine diphosphokinase (EC 2.7.6.3); dihydroneopterin aldolase (EC 4.1.2.25). Genes: ASJ30_12820 (A0A1L3MIU9)
  6-hydroxymethyl-7,8-dihydropterin + ATP = (7,8-dihydropterin-6-yl)methyl diphosphate + AMP + H(+) [RHEA:11412]
  7,8-dihydroneopterin = 6-hydroxymethyl-7,8-dihydropterin + glycolaldehyde [RHEA:10540]

Sub-pathway: 7,8-dihydrofolate from 2-amino-4-hydroxy-6-hydroxymethyl-7,8-dihydropteridine diphosphate and 4-aminobenzoate
Step 1 of 2: dihydropteroate synthase (EC 2.5.1.15). Genes: ASJ30_12825 (A0A1L3MJE5)
  (7,8-dihydropterin-6-yl)methyl diphosphate + 4-aminobenzoate = 7,8-dihydropteroate + diphosphate [RHEA:19949]

Sub-pathway: 5,6,7,8-tetrahydrofolate from 7,8-dihydrofolate
Step 1 of 1: dihydrofolate reductase (EC 1.5.1.3). Genes: ASJ30_10150 (A0A1L3MLQ1)
  (6S)-5,6,7,8-tetrahydrofolate + NADP(+) = 7,8-dihydrofolate + NADPH + H(+) [RHEA:15009]

Not placed at a step:
Other members. Genes: ASJ30_01715 (A0A1L3MDI4)
